Organism: Methylacidiphilum infernorum V4. Proteins placed by automatic annotation (unreviewed entries).

Sub-pathway: glutaryl-CoA from L-lysine
Step 6 of 6: dihydrolipoyllysine-residue succinyltransferase (EC 2.3.1.61). Genes: sucB (Minf_0068, A9QPL0)
  N(6)-[(R)-dihydrolipoyl]-L-lysyl-[protein] + succinyl-CoA = N(6)-[(R)-S(8)-succinyldihydrolipoyl]-L-lysyl-[protein] + CoA [RHEA:15213]

Pathway: L-lysine degradation via saccharopine pathway (amino-acid degradation) in Methylacidiphilum infernorum V4.
